Betaine biosynthesis via choline pathway in Amazona collaria

Class: Amine and polyamine biosynthesis. Proteins placed by automatic annotation (unreviewed entries).

Sub-pathway: betaine aldehyde from choline (cytochrome c reductase route)
Step 1 of 1: choline dehydrogenase (EC 1.1.99.1). Genes: ENSACOG00000010678.1 (A0A8B9IYS5)
  choline + A = betaine aldehyde + AH2 [RHEA:17433]
